Inositol phosphate metabolism - Gloeothece citriformis
KEGG pathway cyc00562
Organism: Gloeothece citriformis (Prokaryotes > Bacteria > Cyanobacteriota > Gloeothece)
The steps and any description are KEGG's general ones. This genome's genes are matched to them by orthology.
Class: Metabolism > Carbohydrate metabolism

## Reactions
- 1D-myo-Inositol 3-phosphate => myo-Inositol. 1D-myo-Inositol 3-phosphate + H2O <=> myo-Inositol + Orthophosphate (R01187, EC 3.1.3.25). Catalysed by myo-inositol-1(or 4)-monophosphatase: PCC7424_0511, PCC7424_1552.
- Inositol 1-phosphate => myo-Inositol. Inositol 1-phosphate + H2O <=> myo-Inositol + Orthophosphate (R01185, EC 3.1.3.25). Catalysed by myo-inositol-1(or 4)-monophosphatase: PCC7424_0511, PCC7424_1552.
- Glycerone phosphate => D-Glyceraldehyde 3-phosphate. D-Glyceraldehyde 3-phosphate <=> Glycerone phosphate (R01015, EC 5.3.1.1). Catalysed by triosephosphate isomerase (TIM): PCC7424_4008.
- myo-Inositol 4-phosphate => myo-Inositol. myo-Inositol 4-phosphate + H2O <=> myo-Inositol + Orthophosphate (R01186, EC 3.1.3.25). Catalysed by myo-inositol-1(or 4)-monophosphatase: PCC7424_0511, PCC7424_1552.
